MapMan bin: Photosynthesis > photophosphorylation > photosystem II > assembly > assembly factor (RBD1)
Species: Selaginella moellendorffii
Database: MapMan bin assignment (PLAZA 5.0)
Identifier: 1.1.1.3.15
Parent bin: Photosynthesis > photophosphorylation > photosystem II > assembly

Genes assigned to this bin (1):
- SMO137G0026
